One subsystem of Path2Models BMID000000140797, a genome-scale metabolic model of Brucella canis (strain ATCC 23365 / NCTC 10854): 9 reactions and 24 genes.
The model assigns no subsystems; reactions are grouped by the KEGG pathway of their KEGG reaction, so a group may be only a fragment of its pathway. Arrows are two-way because the pipeline did not curate directions.

1. (S)-3-Hydroxybutanoyl-CoA hydro-lyase, EC 4.2.1.-, 4.2.1.116, 4.2.1.17, 4.2.1.55
   H2O + crotonoyl-CoA(4-) <=> (S)-3-hydroxybutanoyl-CoA(4-)  (intracellular)
   Genes: BCAN_RS10095 [BCAN_A2226] or BCAN_RS13775 [BCAN_B0807] or MetaCyc_GJ7I_2427_MONOMER or MetaCyc_GJ7I_3303_MONOMER or MetaCyc_GJ7I_16_MONOMER or MetaCyc_GJ7I_413_MONOMER or MetaCyc_GJ7I_2073_MONOMER or MetaCyc_GJ7I_2206_MONOMER

2. (S)-3-Hydroxybutanoyl-CoA:NAD+ oxidoreductase, EC 1.1.1.157, 1.1.1.211, 1.1.1.35
   H(+) + NADH(2-) + acetoacetyl-CoA(4-) <=> (S)-3-hydroxybutanoyl-CoA(4-) + NAD(+)  (intracellular)
   Genes: BCAN_RS13775 [BCAN_B0807] or BCAN_RS09085 [BCAN_A2014] or BCAN_RS11145 [BCAN_B0224] or BCAN_RS15155 [BCAN_B1109]

3. 4-Trimethylammoniobutanal:NAD+ 1-oxidoreductase, EC 1.2.1.3, 1.2.1.47
   H2O + NAD(+) + 4-trimethylammoniobutanal <=> 2 H(+) + NADH(2-) + 4-(trimethylammonio)butanoate  (intracellular)
   Genes: adh [BCAN_A0206] or BCAN_RS00985 [BCAN_A0212] or BCAN_RS13225 [BCAN_B0673] or amaB [BCAN_B0927] or BCAN_RS14820 [BCAN_B1034]

4. Acetyl-CoA:acetyl-CoA C-acetyltransferase, EC 2.3.1.16, 2.3.1.9
   CoA + acetoacetyl-CoA(4-) <=> 2 acetyl-CoA(4-)  (intracellular)
   Genes: BCAN_RS08185 [BCAN_A1810] or BCAN_RS12190 [BCAN_B0450] or BCAN_RS13780 [BCAN_B0808]

5. D-Lysine:2-oxocarboxylate aminotransferase, EC 2.6.1.21
   a 2-oxocarboxylate + D-lysinium(1+) <=> a D-amino acid + 6-amino-2-oxohexanoic acid zwitterion  (intracellular)
   Genes: BCAN_RS14440 [BCAN_B0954]

6. 2-Oxoadipate:lipoamde 2-oxidoreductase(decarboxylating and acceptor-succinylating), EC 1.2.4.2
   2 H(+) + 2-oxoadipate(2-) + Enzyme N6-(lipoyl)lysine <=> CO(2) + [Dihydrolipoyllysine-residue succinyltransferase] S-glutaryldihydrolipoyllysine  (intracellular)
   Genes: BCAN_RS08885 [BCAN_A1967]

7. Glutaryl-CoA:dihydrolipoamide S-succinyltransferase, EC 2.3.1.61
   dihydrolipoylprotein + glutaryl-CoA(5-) <=> CoA + [Dihydrolipoyllysine-residue succinyltransferase] S-glutaryldihydrolipoyllysine  (intracellular)
   Genes: odhB [BCAN_A1966]

8. Glutaryl-CoA:(acceptor) 2,3-oxidoreductase (decarboxylating), EC 1.3.8.6, 1.3.99.7
   CO(2) + crotonoyl-CoA(4-) + a reduced electron-transfer flavoprotein <=> Electron-transferring flavoprotein + glutaryl-CoA(5-)  (intracellular)
   Genes: BCAN_RS05060 [BCAN_A1103]

9. L-lysine carboxy-lyase (cadaverine-forming), EC 4.1.1.18
   H(+) + L-lysinium(1+) <=> CO(2) + cadaverine  (intracellular)
   Genes: MetaCyc_GJ7I_2309_MONOMER

Genes: BCAN_RS13775, BCAN_RS09085, BCAN_RS11145, BCAN_RS15155, BCAN_RS10095, MetaCyc_GJ7I_2427_MONOMER, MetaCyc_GJ7I_3303_MONOMER, MetaCyc_GJ7I_16_MONOMER, MetaCyc_GJ7I_413_MONOMER, MetaCyc_GJ7I_2073_MONOMER, MetaCyc_GJ7I_2206_MONOMER, BCAN_RS08185, BCAN_RS12190, BCAN_RS13780, BCAN_RS14440, BCAN_RS08885, BCAN_RS05060, adh, BCAN_RS00985, BCAN_RS13225, amaB, BCAN_RS14820, odhB, MetaCyc_GJ7I_2309_MONOMER

Subsystem: Lysine degradation